NADH dehydrogenase in Allorhizobium ampelinum S4

Genome GCF_000016285.1 (Alphaproteobacteria); 15 of 15 orthologous groups present.

- NuoB, NADH:ubiquinone oxidoreductase 20 kD subunit (chain B) or related Fe-S oxidoreductase (COG0377; EC 7.1.1.2): AVI_RS06690 (WP_015915649.1, 195 aa)
- NuoD, NADH:ubiquinone oxidoreductase 49 kD subunit (chain D) (COG0649; EC 7.1.1.2): AVI_RS06700 (WP_015915651.1, 396 aa)
- NuoK, NADH:ubiquinone oxidoreductase subunit 11 or 4L (chain K) (COG0713; EC 7.1.1.2): AVI_RS06745 (WP_015915659.1, 102 aa)
- NuoA, NADH:ubiquinone oxidoreductase subunit 3 (chain A) (COG0838; EC 7.1.1.2): AVI_RS06685 (WP_041697832.1, 121 aa)
- NuoJ, NADH:ubiquinone oxidoreductase subunit 6 (chain J) (COG0839; EC 7.1.1.2): AVI_RS06740 (WP_015915658.1, 204 aa)
- NuoC, NADH:ubiquinone oxidoreductase 27 kD subunit (chain C) (COG0852; EC 7.1.1.2): AVI_RS06695 (WP_015915650.1, 200 aa)
- NuoH, NADH:ubiquinone oxidoreductase subunit 1 (chain H) (COG1005; EC 7.1.1.2): AVI_RS06730 (WP_015915656.1, 347 aa)
- NuoN, NADH:ubiquinone oxidoreductase subunit 2 (chain N) (COG1007; EC 7.1.1.2): AVI_RS06760 (WP_015915662.1, 479 aa)
- NuoM, NADH:ubiquinone oxidoreductase subunit 4 (chain M) (COG1008; EC 7.1.1.2): AVI_RS06755 (WP_041696444.1, 503 aa)
- NuoL, Membrane H+-translocase/NADH:ubiquinone oxidoreductase subunit 5 (chain L)/Multisubunit Na+/H+ antiporter, MnhA subunit (COG1009; EC 7.1.1.2): AVI_RS01315 (WP_012654741.1, 523 aa), AVI_RS05095 (WP_015915341.1, 792 aa), AVI_RS06750 (WP_015915660.1, 663 aa), AVI_RS18530 (WP_041698454.1, 973 aa)
- NuoG, NADH dehydrogenase/NADH:ubiquinone oxidoreductase 75 kD subunit (chain G) (COG1034; EC 7.1.1.2): AVI_RS06725 (WP_015915655.1, 693 aa)
- NuoI, Formate hydrogenlyase subunit 6/NADH:ubiquinone oxidoreductase 23 kD subunit (chain I) (COG1143; EC 7.1.1.2): AVI_RS06735 (WP_015915657.1, 163 aa)
- NuoF, NADH:ubiquinone oxidoreductase, NADH-binding 51 kD subunit (chain F) (COG1894; EC 7.1.1.2): AVI_RS06715 (WP_015915653.1, 434 aa), AVI_RS16205 (WP_015917375.1, 518 aa)
- NuoE, NADH:ubiquinone oxidoreductase 24 kD subunit (chain E) (COG1905; EC 7.1.1.2): AVI_RS06710 (WP_015915652.1, 266 aa), AVI_RS16210 (WP_015917376.1, 159 aa)
- NDUFA12, NADH:ubiquinone oxidoreductase NDUFA12 subunit (Leigh syndrome) (COG3761): AVI_RS06980 (WP_015915703.1, 132 aa)
